# Inositol phosphate metabolism - Paenibacillus lentus
KEGG pathway plen00562
Organism: Paenibacillus lentus (Prokaryotes > Bacteria > Bacilli > Paenibacillus)
Derived from the reference map by orthology, which does not show that the pathway is active here.
Class: Metabolism > Carbohydrate metabolism

[Reactions]
* 1D-myo-Inositol 3-phosphate => myo-Inositol. 1D-myo-Inositol 3-phosphate + H2O <=> myo-Inositol + Orthophosphate (R01187, EC 3.1.3.25). Catalysed by myo-inositol-1(or 4)-monophosphatase: EIM92_09060, EIM92_00240.
* Inositol 1-phosphate => myo-Inositol. Inositol 1-phosphate + H2O <=> myo-Inositol + Orthophosphate (R01185, EC 3.1.3.25). Catalysed by myo-inositol-1(or 4)-monophosphatase: EIM92_09060, EIM92_00240.
* myo-Inositol <=> 2,4,6/3,5-Pentahydroxycyclohexanone. myo-Inositol + NAD+ <=> 2,4,6/3,5-Pentahydroxycyclohexanone + NADH + H+ (R01183, EC 1.1.1.18). Catalysed by myo-inositol 2-dehydrogenase / D-chiro-inositol 1-dehydrogenase: EIM92_05965.
* Glycerone phosphate => D-Glyceraldehyde 3-phosphate. D-Glyceraldehyde 3-phosphate <=> Glycerone phosphate (R01015, EC 5.3.1.1). Catalysed by triosephosphate isomerase (TIM): EIM92_03690.
* myo-Inositol 4-phosphate => myo-Inositol. myo-Inositol 4-phosphate + H2O <=> myo-Inositol + Orthophosphate (R01186, EC 3.1.3.25). Catalysed by myo-inositol-1(or 4)-monophosphatase: EIM92_09060, EIM92_00240.
* 1D-chiro-Inositol <=> 1-Keto-D-chiro-inositol. 1D-chiro-Inositol + NAD+ <=> 1-Keto-D-chiro-inositol + NADH + H+ (R09951, EC 1.1.1.369). Catalysed by myo-inositol 2-dehydrogenase / D-chiro-inositol 1-dehydrogenase: EIM92_05965.
* scyllo-Inositol <=> 2,4,6/3,5-Pentahydroxycyclohexanone. scyllo-Inositol + NADP+ <=> 2,4,6/3,5-Pentahydroxycyclohexanone + NADPH + H+ (R09954, EC 1.1.1.-). Catalysed by scyllo-inositol 2-dehydrogenase (NADP+): EIM92_16695.
